Organism: Plantibacter flavus. Proteins placed by automatic annotation (unreviewed entries).

Member: assimilatory sulfite reductase (ferredoxin) (EC 1.8.7.1). Genes: EDD42_1549 (A0A3N2C1T4)
  hydrogen sulfide + 6 oxidized [2Fe-2S]-[ferredoxin] + 3 H2O = sulfite + 6 reduced [2Fe-2S]-[ferredoxin] + 7 H(+) [RHEA:23132]

Pathway: nitrate reduction (assimilation) (nitrogen metabolism) in Plantibacter flavus.
